GMP biosynthesis via salvage pathway in Proteus columbae

Class: Purine metabolism. Proteins placed by automatic annotation (unreviewed entries).

Sub-pathway: GMP from guanine
Step 1 of 1: hypoxanthine phosphoribosyltransferase (EC 2.4.2.8); xanthine phosphoribosyltransferase (EC 2.4.2.22). Genes: gpt (F1325_04570, A0A6I7D770)
  GMP + diphosphate = guanine + 5-phospho-alpha-D-ribose 1-diphosphate [RHEA:25424]
  IMP + diphosphate = hypoxanthine + 5-phospho-alpha-D-ribose 1-diphosphate [RHEA:17973]
  XMP + diphosphate = xanthine + 5-phospho-alpha-D-ribose 1-diphosphate [RHEA:10800]

Not placed at a step:
Member: inosine kinase (EC 2.7.1.73). Genes: gsk (F1325_14410, A0A6I7D6T2)
  inosine + ATP = IMP + ADP + H(+) [RHEA:21140]
  guanosine + ATP = GMP + ADP + H(+) [RHEA:27710]
